Organism: Flavobacterium columnare ATCC 49512. Proteins placed by automatic annotation (unreviewed entries).

Sub-pathway: sn-glycerol 3-phosphate from glycerol
Step 1 of 1: glycerol kinase (EC 2.7.1.30). Genes: glpK (FCOL_00395, G8X7C0)
  glycerol + ATP = sn-glycerol 3-phosphate + ADP + H(+) [RHEA:21644]

Pathway: glycerol degradation via glycerol kinase pathway (polyol metabolism) in Flavobacterium columnare ATCC 49512.
